(R)-pantothenate biosynthesis in Marinifilum flexuosum

Class: Cofactor biosynthesis. Proteins placed by automatic annotation (unreviewed entries).

Sub-pathway: (R)-pantoate from 3-methyl-2-oxobutanoate
Step 1 of 2: 3-methyl-2-oxobutanoate hydroxymethyltransferase (EC 2.1.2.11). Genes: panB (BXY64_0924, A0A419X841)
  (6R)-5,10-methylene-5,6,7,8-tetrahydrofolate + 3-methyl-2-oxobutanoate + H2O = 2-dehydropantoate + (6S)-5,6,7,8-tetrahydrofolate [RHEA:11824]

Sub-pathway: beta-alanine from L-aspartate
Step 1 of 1: aspartate 1-decarboxylase (EC 4.1.1.11). Genes: panD (BXY64_3250, A0A419WXQ6)
  L-aspartate + H(+) = beta-alanine + CO2 [RHEA:19497]

Sub-pathway: (R)-pantothenate from (R)-pantoate and beta-alanine
Step 1 of 1: pantoate--beta-alanine ligase (AMP-forming) (EC 6.3.2.1). Genes: panC (BXY64_3249, A0A419WXR9)
  (R)-pantoate + beta-alanine + ATP = (R)-pantothenate + AMP + diphosphate + H(+) [RHEA:10912]
